diacylsucrose biosynthesis (Solanum)

Organism: Solanum lycopersicum
Source: TomatoCyc table of 20230103 (computationally predicted pathway/genome database)

Steps:
1. 4-(3-methylbutanoyl)sucrose + isobutanoyl-CoA => 3-isobutanoyl-4-(3-methylbutanoyl)sucrose + coenzyme A (EC 2.3.1.-; RXN18C3-29)
   enzyme: sucrose 4-isovalerate-3-O-isobutyryltransferase, encoded by ASAT2
2. 4-(3-methylbutanoyl)sucrose + isovaleryl-CoA => 3,4-di(3-methylbutanoyl)sucrose + coenzyme A (EC 2.3.1.-; RXN18C3-30)
   enzyme: sucrose 4-isovalerate-3-O-isovaleryltransferase, encoded by ASAT2
3. 4-(3-methylbutanoyl)sucrose + decanoyl-CoA => 3-decanoyl-4-(3-methylbutanoyl)sucrose + coenzyme A (EC 2.3.1.-; RXN18C3-32)
   enzyme: sucrose 4-isovalerate-3-O-decanoyltransferase, encoded by ASAT2
4. 4-(3-methylbutanoyl)sucrose + lauroyl-CoA => 3-dodecanoyl-4-(3-methylbutanoyl)sucrose + coenzyme A (EC 2.3.1.-; RXN18C3-33)
   enzyme: sucrose 4-isovalerate-3-O-lauroyltransferase, encoded by ASAT2
5. 4-(3-methylbutanoyl)sucrose + 2-methylbutanoyl-CoA => 3-(2-methylbutanoyl)-4-(3-methylbutanoyl)sucrose + coenzyme A (EC 2.3.1.-; RXN18C3-31)
   enzyme: sucrose 4-isovalerate-3-O-2-methyl-butyryltransferase, encoded by ASAT2

Genes (1): ASAT2

Identifier: PWY18C3-9
Pathway class: Acylsugar biosynthesis
Part of: superpathway of acylsucrose biosynthesis (cultivated tomato)
Linked pathways: 3-decanoyl-4-(3-methylbutanoyl)sucrose -> triacylsucrose biosynthesis (Solanum); 3-isobutanoyl-4-(3-methylbutanoyl)sucrose -> triacylsucrose biosynthesis (Solanum); 3-dodecanoyl-4-(3-methylbutanoyl)sucrose -> triacylsucrose biosynthesis (Solanum); 3-(2-methylbutanoyl)-4-(3-methylbutanoyl)sucrose -> triacylsucrose biosynthesis (Solanum); 4-(3-methylbutanoyl)sucrose -> monoacylsucrose biosynthesis (Solanum)
Expected taxonomic range: Solanaceae
Expected taxonomic range: Solanaceae
References: PMID 2652002, 11607435, 21068365, 21518882, 20113441, 23054567, 24772058, 16664099, 22988115, 25862303, 26715757, 16616872

Summary (from the reference record of this pathway):
Diacylsucroses (this pathway) are the metabolic intermediates biosynthesized from monoacylsucroses (see monoacylsucrose biosynthesis (Solanum)) and precursors on the way to the triacyl- (see triacylsucrose biosynthesis (Solanum)) and tetraacyl sucroses (see tetraacylsucrose biosynthesis (Solanum)) usually accumulating in the cultivated tomato (Solanum lycopersicum) [PMID 22988115, 24772058]. Acylsucroses (summarized in in superpathway of acylsucrose biosynthesis (cultivated tomato)) as well as acylglucoses [PMID 11607435] are produced in glandular trichomes of and confined to plants of the Solanaceae family [PMID 2652002]. Acylsugars have been shown to exhibit broad-spectrum insecticidal properties through interacting with phytohormones [PMID 21068365] and feeding behaviors of pests. Acylsugars also serve as first food for pest larvae causing them to emit distinctive volatiles which then attract predators of those larvae [PMID 21518882]. Moreover, acylsugars have commercial value as safe additives to food, cosmetics and pharmaceutical products. The wide occurrence and diversity of acylsucrose and acylglucose compounds is a characteristic feature for the genus of Solanum [PMID 20113441] and has prompted the research on their basic pathways. The high variability of acylated sucrose is particularly obvious in wild species of Solanum (see acylsucrose biosynthesis (Solanum pennellii) and acylsucrose biosynthesis (Solanum habrochaites)) and appears to be associated with geographical locations [PMID 23054567]. A useful tool to elucidate the diverse acylation on both the pyranose and furanose moieties of the sucrose scaffold was the generation of ingression lines with species possessing acylsugars of unique acylation patterns [PMID 24772058]. The catalyzing enzymes for the versatile decoration of acylsucrose metabolites found in the Solaneceae family are BAHD acyltransferases [PMID 16616872]. During evolution some of the encoding genes have undergone structural changes which influence the resulting proteins to accept acyl donors of different length and process acylation on varying positions of the respective pyranose and furanose rings [PMID 25862303] (see triacylsucrose biosynthesis (Solanum)). A functional genomics approach was used to identify genes encoding for potential acyltransferases of the BAHD family in Solanum lycopersicum and Solanum pennellii. Metabolic profiling of RNAi silenced Solanum lycopersicum plants indicated the gene ASAT2 (Solyc04g012020) as the acyltransferase involved in the second acylation step. This has been confirmed through RNAi silenced plants, in vitro assays with heterologously expressed protein and functional complementation of introgression mutants with the ASAT2 gene which restored the metabolic profile of Solanum lycopsersicum. In summary, it could be demonstrated that the ASAT2 encoded acyltransferase readily acylated the 3-position of the pyranose moiety of sucrose-4-isovalerate and formed sucrose-3-isobutanoyl-4-isovalerate with isobutanoyl-CoA, sucrose-3-decanoyl-4-isovalerate with 2-methylbutanoyl-CoA, sucrose-3-lauroyl-4-isovalerate with decanoyl-CoA and sucrose-3-(2-methyl)butyryl-4-isovalerate with lauroyl-CoA [PMID 26715757]. In addition, the substrate specificity of the ASAT2 enzyme has been shown to be dependent on two amino acid residues in the vicinity of the putative acyl-CoA-binding pocket, i.e. Val/Phe408 which strongly determined whether or not isovaleryl-CoA is used as acyl donor and Leu43 which governed the use of 2-methylbutanoyl-CoA as acyl donor [PMID 26715757].
